DTTP biosynthesis in Mageeibacillus indolicus UPII9-5

Class: Pyrimidine metabolism. Proteins placed by automatic annotation (unreviewed entries).

Member: thymidylate synthase (EC 2.1.1.45). Genes: thyA (HMPREF0868_0802, D3R1R2)
  dUMP + (6R)-5,10-methylene-5,6,7,8-tetrahydrofolate = 7,8-dihydrofolate + dTMP [RHEA:12104]
